A KEGG organism pathway
Organism: Medicago truncatula (barrel medic) (Eukaryotes > Plants > Eudicots > Pea family)
Projected from a reference pathway through KEGG orthologs, so not all of it need apply to this organism.

[Reaction sequence 1]
1) L-Leucine <=> 4-Methyl-2-oxopentanoate. L-Leucine + 2-Oxoglutarate <=> 4-Methyl-2-oxopentanoate + L-Glutamate (R01090, EC 2.6.1.42). Catalysed by branched-chain amino acid aminotransferase: 11408371, 11410393, 11434910, 25490006.
2) 4-Methyl-2-oxopentanoate + Enzyme N6-(lipoyl)lysine => [Dihydrolipoyllysine-residue (2-methylpropanoyl)transferase] S-(3-methylbutanoyl)dihydrolipoyllysine. 4-Methyl-2-oxopentanoate + Thiamin diphosphate <=> 3-Methyl-1-hydroxybutyl-ThPP + CO2 (R07601, EC 1.2.4.4). Catalysed by 2-oxoisovalerate dehydrogenase E1 component subunit alpha: 11424992, 25489740; 2-oxoisovalerate dehydrogenase E1 component subunit beta: 11428104. Then: 3-Methyl-1-hydroxybutyl-ThPP + Enzyme N6-(lipoyl)lysine <=> [Dihydrolipoyllysine-residue (2-methylpropanoyl)transferase] S-(3-methylbutanoyl)dihydrolipoyllysine + Thiamin diphosphate (R07602, EC 1.2.4.4). Catalysed by 2-oxoisovalerate dehydrogenase E1 component subunit alpha: 11424992, 25489740; 2-oxoisovalerate dehydrogenase E1 component subunit beta: 11428104.
3) [Dihydrolipoyllysine-residue (2-methylpropanoyl)transferase] S-(3-methylbutanoyl)dihydrolipoyllysine => 3-Methylbutanoyl-CoA + Enzyme N6-(dihydrolipoyl)lysine. 3-Methylbutanoyl-CoA + Enzyme N6-(dihydrolipoyl)lysine <=> CoA + [Dihydrolipoyllysine-residue (2-methylpropanoyl)transferase] S-(3-methylbutanoyl)dihydrolipoyllysine (R04097, EC 2.3.1.168). Catalysed by 2-oxoisovalerate dehydrogenase E2 component (dihydrolipoyl transacylase): 25494077.
4) Enzyme N6-(dihydrolipoyl)lysine => Enzyme N6-(lipoyl)lysine. Enzyme N6-(dihydrolipoyl)lysine + NAD+ <=> Enzyme N6-(lipoyl)lysine + NADH + H+ (R07618, EC 1.8.1.4). Catalysed by dihydrolipoyl dehydrogenase: 11408806, 11422305, 25494137.
5) From the product of step 3: 3-Methylbutanoyl-CoA => 3-Methylcrotonyl-CoA. 3-Methylbutanoyl-CoA + FAD <=> 3-Methylcrotonyl-CoA + FADH2 (R04095, EC 1.3.8.4, 1.3.8.7). Catalysed by acyl-CoA dehydrogenase: 25488070; isovaleryl-CoA dehydrogenase: 11412098.
6) 3-Methylcrotonyl-CoA => 3-Methylglutaconyl-CoA. ATP + 3-Methylcrotonyl-CoA + HCO3- <=> ADP + Orthophosphate + 3-Methylglutaconyl-CoA (R04138, EC 6.4.1.4). Catalysed by 3-methylcrotonyl-CoA carboxylase alpha subunit: 11431272; 3-methylcrotonyl-CoA carboxylase beta subunit: 11446438.
7) 3-Methylglutaconyl-CoA <=> (S)-3-Hydroxy-3-methylglutaryl-CoA. (S)-3-Hydroxy-3-methylglutaryl-CoA <=> 3-Methylglutaconyl-CoA + H2O (R02085, EC 4.2.1.18). Catalysed by methylglutaconyl-CoA hydratase: 11406894.
8) (S)-3-Hydroxy-3-methylglutaryl-CoA => Acetoacetate. (S)-3-Hydroxy-3-methylglutaryl-CoA <=> Acetyl-CoA + Acetoacetate (R01360, EC 4.1.3.4). Catalysed by hydroxymethylglutaryl-CoA lyase: 11406357, 11413302.

[Further reactions]
* 3-Methyl-2-oxobutanoic acid + Thiamin diphosphate => 2-Methyl-1-hydroxypropyl-ThPP. 3-Methyl-2-oxobutanoic acid + Thiamin diphosphate <=> 2-Methyl-1-hydroxypropyl-ThPP + CO2 (R07599, EC 1.2.4.4). Catalysed by 2-oxoisovalerate dehydrogenase E1 component subunit alpha: 11424992, 25489740; 2-oxoisovalerate dehydrogenase E1 component subunit beta: 11428104.
* 2-Methyl-1-hydroxypropyl-ThPP + Enzyme N6-(lipoyl)lysine <=> [Dihydrolipoyllysine-residue (2-methylpropanoyl)transferase] S-(2-methylpropanoyl)dihydrolipoyllysine + Thiamin diphosphate (R07600, EC 1.2.4.4). Catalysed by 2-oxoisovalerate dehydrogenase E1 component subunit alpha: 11424992, 25489740; 2-oxoisovalerate dehydrogenase E1 component subunit beta: 11428104.
* (S)-3-Methyl-2-oxopentanoic acid + Thiamin diphosphate => 2-Methyl-1-hydroxybutyl-ThPP. (S)-3-Methyl-2-oxopentanoic acid + Thiamin diphosphate <=> 2-Methyl-1-hydroxybutyl-ThPP + CO2 (R07603, EC 1.2.4.4). Catalysed by 2-oxoisovalerate dehydrogenase E1 component subunit alpha: 11424992, 25489740; 2-oxoisovalerate dehydrogenase E1 component subunit beta: 11428104.
* Enzyme N6-(lipoyl)lysine + 2-Methyl-1-hydroxybutyl-ThPP => [Dihydrolipoyllysine-residue (2-methylpropanoyl)transferase] S-(2-methylbutanoyl)dihydrolipoyllysine + Thiamin diphosphate. 2-Methyl-1-hydroxybutyl-ThPP + Enzyme N6-(lipoyl)lysine <=> [Dihydrolipoyllysine-residue (2-methylpropanoyl)transferase] S-(2-methylbutanoyl)dihydrolipoyllysine + Thiamin diphosphate (R07604, EC 1.2.4.4). Catalysed by 2-oxoisovalerate dehydrogenase E1 component subunit alpha: 11424992, 25489740; 2-oxoisovalerate dehydrogenase E1 component subunit beta: 11428104.
* [Dihydrolipoyllysine-residue (2-methylpropanoyl)transferase] S-(2-methylbutanoyl)dihydrolipoyllysine => (S)-2-Methylbutanoyl-CoA + Enzyme N6-(dihydrolipoyl)lysine. (S)-2-Methylbutanoyl-CoA + Enzyme N6-(dihydrolipoyl)lysine <=> CoA + [Dihydrolipoyllysine-residue (2-methylpropanoyl)transferase] S-(2-methylbutanoyl)dihydrolipoyllysine (R03174, EC 2.3.1.168). Catalysed by 2-oxoisovalerate dehydrogenase E2 component (dihydrolipoyl transacylase): 25494077.
* (S)-2-Methylbutanoyl-CoA => 2-Methylbut-2-enoyl-CoA. (S)-2-Methylbutanoyl-CoA + Acceptor <=> 2-Methylbut-2-enoyl-CoA + Reduced acceptor (R03172, EC 1.3.8.7). Catalysed by acyl-CoA dehydrogenase: 25488070.
* 2-Methylbut-2-enoyl-CoA => (2S,3S)-3-Hydroxy-2-methylbutanoyl-CoA. (2S,3S)-3-Hydroxy-2-methylbutanoyl-CoA <=> 2-Methylbut-2-enoyl-CoA + H2O (R04204, EC 4.2.1.17). Catalysed by enoyl-CoA hydratase: 11418333.
* 2-Methylacetoacetyl-CoA => Propanoyl-CoA + Acetyl-CoA. Propanoyl-CoA + Acetyl-CoA <=> CoA + 2-Methylacetoacetyl-CoA (R00927, EC 2.3.1.16). Catalysed by acetyl-CoA acyltransferase 1: 11417930, 25483109.
* Acetyl-CoA <=> Acetoacetyl-CoA. 2 Acetyl-CoA <=> CoA + Acetoacetyl-CoA (R00238, EC 2.3.1.16, 2.3.1.9). Catalysed by acetyl-CoA C-acetyltransferase: 11424070, 25481093, 25494326; acetyl-CoA acyltransferase 1: 11417930, 25483109.
* Acetyl-CoA + Acetoacetyl-CoA => (S)-3-Hydroxy-3-methylglutaryl-CoA. (S)-3-Hydroxy-3-methylglutaryl-CoA + CoA <=> Acetyl-CoA + H2O + Acetoacetyl-CoA (R01978, EC 2.3.3.10). Catalysed by hydroxymethylglutaryl-CoA synthase: 11429131, 11438999.
* [Dihydrolipoyllysine-residue (2-methylpropanoyl)transferase] S-(2-methylpropanoyl)dihydrolipoyllysine => 2-Methylpropanoyl-CoA + Enzyme N6-(dihydrolipoyl)lysine. 2-Methylpropanoyl-CoA + Enzyme N6-(dihydrolipoyl)lysine <=> CoA + [Dihydrolipoyllysine-residue (2-methylpropanoyl)transferase] S-(2-methylpropanoyl)dihydrolipoyllysine (R02662, EC 2.3.1.168). Catalysed by 2-oxoisovalerate dehydrogenase E2 component (dihydrolipoyl transacylase): 25494077.
* 2-Methylpropanoyl-CoA => 2-Methylprop-2-enoyl-CoA. 2-Methylpropanoyl-CoA + Acceptor <=> 2-Methylprop-2-enoyl-CoA + Reduced acceptor (R02661, EC 1.3.8.7). Catalysed by acyl-CoA dehydrogenase: 25488070.
* 2-Methylprop-2-enoyl-CoA => (S)-3-Hydroxyisobutyryl-CoA. 2-Methylprop-2-enoyl-CoA + H2O <=> (S)-3-Hydroxyisobutyryl-CoA (R04224, EC 4.2.1.17). Catalysed by enoyl-CoA hydratase: 11418333.
* (S)-3-Hydroxyisobutyryl-CoA => (S)-3-Hydroxyisobutyrate. (S)-3-Hydroxyisobutyryl-CoA + H2O <=> CoA + (S)-3-Hydroxyisobutyrate (R05064, EC 3.1.2.4). Catalysed by 3-hydroxyisobutyryl-CoA hydrolase: 11410121, 11423313, 11427294, 25488912, 25500243.
* (S)-3-Hydroxyisobutyrate <=> (S)-Methylmalonate semialdehyde. (S)-3-Hydroxyisobutyrate + NAD+ <=> (S)-Methylmalonate semialdehyde + NADH + H+ (R05066, EC 1.1.1.31). Catalysed by 3-hydroxyisobutyrate dehydrogenase: 11412195, 11436146; 3-hydroxyisobutyrate/3-hydroxypropionate dehydrogenase: 11408758.
* (S)-Methylmalonate semialdehyde => Methylmalonate. (S)-Methylmalonate semialdehyde + NAD+ + H2O <=> Methylmalonate + NADH + H+ (R03869, EC 1.2.1.3). Catalysed by aldehyde dehydrogenase (NAD+): 11411505, 11413753, 11433409, 11441005, 11443205, 25482459, 25489543, 25492569, 25501312; aldehyde dehydrogenase family 7 member A1: 11437741.
* Methylmalonate => (R)-Methylmalonyl-CoA. Methylmalonate + CoA + ATP <=> (R)-Methylmalonyl-CoA + AMP + Diphosphate (R03383, EC 6.2.1.-). Catalysed by malonyl-CoA/methylmalonyl-CoA synthetase: 25491371, 25491411.
* 3-Methylcrotonyl-CoA <=> 3-Hydroxyisovaleryl-CoA. 3-Hydroxyisovaleryl-CoA <=> 3-Methylcrotonyl-CoA + H2O (R04137, EC 4.2.1.17). Catalysed by enoyl-CoA hydratase: 11418333.
* L-Valine <=> 3-Methyl-2-oxobutanoic acid. L-Valine + 2-Oxoglutarate <=> 3-Methyl-2-oxobutanoic acid + L-Glutamate (R01214, EC 2.6.1.42). Catalysed by branched-chain amino acid aminotransferase: 11408371, 11410393, 11434910, 25490006.
* (R)-3-Amino-2-methylpropanoate <=> 2-Methyl-3-oxopropanoate. (R)-3-Amino-2-methylpropanoate + Pyruvate <=> 2-Methyl-3-oxopropanoate + L-Alanine (R02050, EC 2.6.1.40). Catalysed by alanine-glyoxylate transaminase / (R)-3-amino-2-methylpropionate-pyruvate transaminase: 11433125, 11442560, 25490994.
* 2-Methyl-3-oxopropanoate => Propanoyl-CoA. 2-Methyl-3-oxopropanoate + CoA + NAD+ <=> Propanoyl-CoA + CO2 + NADH + H+ (R00922, EC 1.2.1.27). Catalysed by malonate-semialdehyde dehydrogenase (acetylating) / methylmalonate-semialdehyde dehydrogenase: 11410416, 11430354.
* L-Isoleucine <=> (S)-3-Methyl-2-oxopentanoic acid. L-Isoleucine + 2-Oxoglutarate <=> (S)-3-Methyl-2-oxopentanoic acid + L-Glutamate (R02199, EC 2.6.1.42). Catalysed by branched-chain amino acid aminotransferase: 11408371, 11410393, 11434910, 25490006.

The pathway described above: Valine, leucine and isoleucine degradation - Medicago truncatula (barrel medic)
KEGG pathway mtr00280
Class: Metabolism > Amino acid metabolism

[Modules complete in this genome]
* Leucine degradation, leucine => acetoacetate + acetyl-CoA (M00036)
